Pathway: Nicotinate and nicotinamide metabolism - Corallococcus macrosporus HW-1
KEGG pathway mfu00760
Organism: Corallococcus macrosporus HW-1 (Prokaryotes > Bacteria > Myxococcota > Corallococcus)
Derived from the reference map by orthology, which does not show that the pathway is active here.
Class: Metabolism > Metabolism of cofactors and vitamins

NAD biosynthesis, aspartate => quinolinate => NAD (module M00115, complete in this genome):
Step 1: L-Aspartate => Iminoaspartate. L-Aspartate + Oxygen <=> Iminoaspartate + Hydrogen peroxide (R00481, EC 1.4.3.16). Catalysed by L-aspartate oxidase: LILAB_31085.
Step 2: Iminoaspartate => Quinolinate. Quinolinate + 2 H2O + Orthophosphate <=> Iminoaspartate + Glycerone phosphate (R04292, EC 2.5.1.72). Catalysed by quinolinate synthase: LILAB_20690.
Step 3: Quinolinate => Nicotinate D-ribonucleotide. Nicotinate D-ribonucleotide + Diphosphate + CO2 <=> Quinolinate + 5-Phospho-alpha-D-ribose 1-diphosphate (R03348, EC 2.4.2.19). Catalysed by nicotinate-nucleotide pyrophosphorylase (carboxylating): LILAB_30425.
Step 4: Nicotinate D-ribonucleotide <=> Deamino-NAD+. ATP + Nicotinate D-ribonucleotide <=> Diphosphate + Deamino-NAD+ (R03005, EC 2.7.7.18). Catalysed by nicotinate-nucleotide adenylyltransferase: LILAB_29070.
Step 5: Deamino-NAD+ => NAD+. ATP + Deamino-NAD+ + L-Glutamine + H2O <=> AMP + Diphosphate + NAD+ + L-Glutamate (R00257, EC 6.3.5.1). Catalysed by NAD+ synthase (glutamine-hydrolysing): LILAB_12210.

Further reactions:
  Nicotinate => 6-Hydroxynicotinate. Nicotinate + H2O + 2 Ferricytochrome <=> 6-Hydroxynicotinate + 2 Ferrocytochrome + 2 H+ (R09473, EC 1.17.2.1). Catalysed by nicotinate dehydrogenase subunit A: LILAB_16015; nicotinate dehydrogenase subunit B: LILAB_16010.
  Succinate semialdehyde => Succinate. Succinate semialdehyde + NAD+ + H2O <=> Succinate + NADH + H+ (R00713, EC 1.2.1.16). Catalysed by succinate-semialdehyde dehydrogenase / glutarate-semialdehyde dehydrogenase: LILAB_05810.
  Succinate semialdehyde => Succinate. Succinate semialdehyde + NADP+ + H2O <=> Succinate + NADPH + H+ (R00714, EC 1.2.1.16, 1.2.1.79). Catalysed by succinate-semialdehyde dehydrogenase / glutarate-semialdehyde dehydrogenase: LILAB_05810.
  Nicotinate D-ribonucleotide <=> Nicotinate. Nicotinate D-ribonucleotide + Diphosphate + ADP + Orthophosphate <=> Nicotinate + 5-Phospho-alpha-D-ribose 1-diphosphate + ATP + H2O + H+ (R01724, EC 6.3.4.21). Catalysed by nicotinate phosphoribosyltransferase: LILAB_10570, LILAB_35350.
  Nicotinate D-ribonucleotide => Nicotinate D-ribonucleoside. Nicotinate D-ribonucleotide + H2O <=> Nicotinate D-ribonucleoside + Orthophosphate (R03346, EC 3.1.3.5). Catalysed by 5'-nucleotidase: LILAB_34455, LILAB_34635; 5'/3'-nucleotidase: surE (LILAB_30385); 5'-nucleotidase / UDP-sugar diphosphatase: LILAB_20040, LILAB_29945, LILAB_20985.
  Nicotinate D-ribonucleoside <=> Nicotinate. Nicotinate D-ribonucleoside + Orthophosphate <=> Nicotinate + alpha-D-Ribose 1-phosphate + H+ (R02295, EC 2.4.2.1). Catalysed by purine-nucleoside phosphorylase: LILAB_19225.
  Deamino-NAD+ => Nicotinate D-ribonucleotide. Deamino-NAD+ + H2O <=> AMP + Nicotinate D-ribonucleotide (R03004, EC 3.6.1.22, 3.6.1.9). Catalysed by NAD+ diphosphatase: LILAB_06300; nucleoside triphosphate diphosphatase: LILAB_31655.
  NAD+ => Nicotinamide D-ribonucleotide. NAD+ + H2O <=> AMP + Nicotinamide D-ribonucleotide (R00103, EC 3.6.1.22, 3.6.1.9). Catalysed by NAD+ diphosphatase: LILAB_06300; nucleoside triphosphate diphosphatase: LILAB_31655.
  Nicotinamide D-ribonucleotide <=> NAD+. ATP + Nicotinamide D-ribonucleotide <=> Diphosphate + NAD+ (R00137, EC 2.7.7.18). Catalysed by nicotinate-nucleotide adenylyltransferase: LILAB_29070.
  NAD+ => NADP+. ATP + NAD+ <=> ADP + NADP+ (R00104, EC 2.7.1.23). Catalysed by NAD+ kinase: LILAB_34645.
  NAD+ <=> NADP+. NADPH + NAD+ <=> NADP+ + NADH (R00112, EC 1.6.1.1). Catalysed by NAD(P) transhydrogenase: LILAB_19750.
  NAD+ => Nicotinamide. NAD+ + Histone N6-acetyl-L-lysine + H2O <=> Nicotinamide + Histone-L-lysine + O-Acetyl-ADP-ribose + H+ (R10633, EC 2.3.1.286). Catalysed by NAD-dependent protein deacetylase/lipoamidase sirtuin 4: LILAB_19345; NAD-dependent protein deacetylase/lipoamidase: LILAB_24470.
  NAD+ => Nicotinamide. NAD+ + Protein N6-acetyl-L-lysine + H2O <=> Nicotinamide + Protein lysine + O-Acetyl-ADP-ribose + H+ (R10634, EC 2.3.1.286). Catalysed by NAD-dependent protein deacetylase/lipoamidase sirtuin 4: LILAB_19345; NAD-dependent protein deacetylase/lipoamidase: LILAB_24470.
  Nicotinamide D-ribonucleotide => Nicotinate D-ribonucleotide. Nicotinamide D-ribonucleotide + H2O <=> Nicotinate D-ribonucleotide + Ammonia (R02322, EC 3.5.1.42). Catalysed by nicotinamide-nucleotide amidase: LILAB_10705.
  Nicotinamide D-ribonucleotide => Nicotinamide-beta-riboside. Nicotinamide D-ribonucleotide + H2O <=> Nicotinamide-beta-riboside + Orthophosphate (R02323, EC 3.1.3.5). Catalysed by 5'-nucleotidase: LILAB_34455, LILAB_34635; 5'/3'-nucleotidase: surE; 5'-nucleotidase / UDP-sugar diphosphatase: LILAB_20040, LILAB_29945, LILAB_20985.
  Nicotinamide-beta-riboside <=> Nicotinamide. Nicotinamide-beta-riboside + Orthophosphate <=> Nicotinamide + alpha-D-Ribose 1-phosphate (R02294, EC 2.4.2.1). Catalysed by purine-nucleoside phosphorylase: LILAB_19225.

Modules complete in this genome:
  NAD biosynthesis, aspartate => quinolinate => NAD (M00115)
